Gut microbiome atlas model msp_1437: Glycerolipid metabolism
Organism: unclassified Lachnoclostridium (metagenomic species pangenome msp_1437)
13 reactions.
The model file names no subsystems; reactions are grouped by the subsystem or pathway that their identifiers have in BiGG, VMH, KEGG or MetaCyc, so a group may be only a fragment of its pathway.

reaction | equation | compartment | EC | gene rule | PMID
rxn00762: Glycerol:NAD+ oxidoreductase | NADH + H+ + Glycerone => NAD + Glycerol | cytosol | 1.1.1.6 | - | -
rxn00763: Glycerol:NAD+ oxidoreductase | NADH + H+ + D-Glyceraldehyde => NAD + Glycerol | cytosol | 1.1.1.1, 1.1.1.2, 1.1.1.21, 1.1.1.72 | - | -
rxn00765: Glycerol:NADP+ oxidoreductase | NADPH + H+ + D-Glyceraldehyde => NADP + Glycerol | cytosol | 1.1.1.1, 1.1.1.2, 1.1.1.21, 1.1.1.72 | - | -
rxn01286: D-Glyceraldehyde:NAD+ oxidoreductase | H2O + NAD + D-Glyceraldehyde => NADH + 2 H+ + Glycerate | cytosol | 1.2.1.3 | - | -
rxn02235: propane-1,3-diol:NAD+ 1-oxidoreductase | NADH + H+ + 3-Hydroxypropanal => NAD + 1,3-Propanediol | cytosol | 1.1.1.202 | - | -
rxn05901: acyl-CoA:sn-glycerol-3-phosphate 1-O-acyltransferase | Glycerol-3-phosphate + Acyl-CoA => CoA + 1-Acyl-sn-glycerol 3-phosphate | cytosol | 2.3.1.15 | - | -
rxn06140: 1-acylglycerol-3-phosphate O-acyltransferase | 1-Acyl-sn-glycerol 3-phosphate + Acyl-CoA => CoA + 1,2-diacyl-sn-glycerol 3-phosphate | cytosol | 2.3.1.51 | - | -
rxn06850: Phosphatidylglycerol:membrane-derived-oligosaccharide-D-glucose | Phosphatidylglycerol + Diglucosyl-diacylglycerol <=> 1,2-Diacyl-sn-glycerol + Glycerophosphoglycoglycerolipid | cytosol | 2.7.8.20 | - | -
rxn06139: ATP:1,2-diacylglycerol 3-phosphotransferase | ATP + 1,2-Diacyl-sn-glycerol => ADP + 1,2-diacyl-sn-glycerol 3-phosphate | cytosol | 2.7.1.107 | - | -
rxn06217: 1,2-Diacyl-sn-glycerol acylhydrolase | H2O + 1,2-Diacyl-sn-glycerol => Carboxylic acid + H+ + Glyceride | cytosol | 3.1.1.3, 3.1.1.79 | - | -
rxn00983: Glycerol-ester acylhydrolase | H2O + Glyceride => Carboxylic acid + H+ + Glycerol | cytosol | 3.1.1.23, 3.1.1.79 | - | -
rxn06219: UDPglucose:1,2-diacylglycerol 3-D-glucosyltransferase | UDP-glucose + 1,2-Diacyl-sn-glycerol <=> UDP + Glcbeta1->3acyl2Gro | cytosol | 2.4.1.157 | - | -
rxn11609: Digalactosyl-diacylglycerol galactohydrolase | H2O + DGDG => Galactose + MGDG | cytosol | 3.2.1.22 | - | -